Pathway: Vancomycin resistance - Streptomyces mirabilis
KEGG pathway smib01502
Organism: Streptomyces mirabilis (Prokaryotes > Bacteria > Actinomycetota > Streptomyces)
Genes are placed on KEGG's reference pathway by orthology. The organism may not use every step.
Only part of this genome's gene assignments is listed here.
Class: Human Diseases > Drug resistance: antimicrobial

Genes
mraY (SMIR_28525): phospho-N-acetylmuramoyl-pentapeptide-transferase [K01000; EC 2.7.8.13]
alr (SMIR_14360): alanine racemase [K01775; EC 5.1.1.1]
SMIR_09670: D-alanine-D-alanine ligase [K01921; EC 6.3.2.4]
murF (SMIR_28520): UDP-N-acetylmuramoyl-tripeptide--D-alanyl-D-alanine ligase [K01929; EC 6.3.2.10]
murG (SMIR_28540): UDP-N-acetylglucosamine--N-acetylmuramyl-(pentapeptide) pyrophosphoryl-undecaprenol N-acetylglucosamine transferase [K02563; EC 2.4.1.227]
SMIR_27680: vancomycin resistance protein VanJ [K18353]
